Organism: Suttonella R2A3, genome GCF_021513215.1 (Gammaproteobacteria); 4 of 6 orthologous groups of one pathway present.

- PpsA, Phosphoenolpyruvate synthase/pyruvate phosphate dikinase (COG0574; EC 2.7.9.1;EC 2.7.9.2): L0B52_RS02530 (WP_235064970.1, 789 aa), L0B52_RS03715 (WP_235065200.1, 824 aa)
  pyruvate + phosphate + ATP = phosphoenolpyruvate + AMP + diphosphate + H(+); pyruvate + ATP + H2O = phosphoenolpyruvate + AMP + phosphate + 2 H(+)
- PckA, Phosphoenolpyruvate carboxykinase, ATP-dependent (COG1866; EC 4.1.1.49): L0B52_RS01520 (WP_235064776.1, 531 aa)
  oxaloacetate + ATP = phosphoenolpyruvate + ADP + CO2
- Fbp, Fructose-1,6-bisphosphatase (COG0158; EC 3.1.3.11): L0B52_RS06750 (WP_235063968.1, 339 aa)
  beta-D-fructose 1,6-bisphosphate + H2O = beta-D-fructose 6-phosphate + phosphate
- SuhB, Archaeal fructose-1,6-bisphosphatase (COG0483; EC 3.1.3.11): L0B52_RS03090 (WP_235065080.1, 270 aa), L0B52_RS03240 (WP_235065110.1, 256 aa)
  beta-D-fructose 1,6-bisphosphate + H2O = beta-D-fructose 6-phosphate + phosphate
Not found in this genome: PckG (COG1274), FbpC (COG3855)

Pathway or system: Gluconeogenesis.
